Carbohydrate-active enzymes of one genome, by CAZy family (locus or protein name [GenBank protein]).
Glycoside Hydrolases (GH) in 15 proteins; GlycosylTransferases (GT) in 41 proteins; Carbohydrate Esterases (CE) in 1 proteins; Carbohydrate-Binding Modules (CBM) in 7 proteins

GH1
  AYR52_11170 [ANK60761.1]
GH25
  AYR52_02085 [ANK59161.1]
  AYR52_07465 [ANK60107.1]
GH25+CBM50+CBM50+CBM50
  AYR52_06900 [ANK60014.1]
  AYR52_05715 [ANK59799.1]
GH31
  AYR52_09745 [ANK60973.1]
GH65
  AYR52_10550 [ANK60651.1]
  AYR52_12185 [ANK61110.1]
  AYR52_10545 [ANK60650.1]
GH66
  AYR52_06935 [ANK60020.1]
GH73
  AYR52_04820 [ANK59633.1]
  AYR52_07555 [ANK60124.1]
GH73+CBM50+CBM50+CBM50+CBM50+CBM50
  AYR52_09725 [ANK60972.1]
GH170
  AYR52_10595 [ANK60659.1]
GHnc
  AYR52_05775 [ANK59810.1]
GT2
  AYR52_00970 [ANK58963.1]
  AYR52_12565 [ANK61180.1]
  AYR52_01315 [ANK59021.1]
  AYR52_01985 [ANK59142.1]
  AYR52_09625 [ANK60489.1]
  AYR52_09660 [ANK60496.1]
  AYR52_02045 [ANK59153.1]
  AYR52_00905 [ANK58951.1]
  AYR52_02040 [ANK59152.1]
  AYR52_01310 [ANK59020.1]
  AYR52_00975 [ANK58964.1]
  AYR52_07430 [ANK60101.1]
  AYR52_10490 [ANK60641.1]
  AYR52_09695 [ANK60502.1]
  AYR52_01325 [ANK60881.1]
  AYR52_12820 [ANK61228.1]
GT4
  AYR52_01000 [ANK58969.1]
  AYR52_09145 [ANK60401.1]
  AYR52_07335 [ANK60083.1]
  AYR52_09685 [ANK60500.1]
  AYR52_09690 (fragment) [ANK60501.1]
  AYR52_02005 [ANK59146.1]
  AYR52_02000 [ANK59145.1]
  AYR52_10965 [ANK60723.1]
  AYR52_07340 [ANK60084.1]
  AYR52_09140 [ANK60400.1]
  AYR52_00995 [ANK58968.1]
GT8
  AYR52_09740 [ANK60507.1]
  AYR52_13255 [ANK61081.1]
  AYR52_13270 [ANK61084.1]
  AYR52_00550 [ANK58884.1]
  AYR52_09865 [ANK60529.1]
  AYR52_00555 [ANK58885.1]
GT28
  AYR52_05415 [ANK59742.1]
GT51
  AYR52_02470 [ANK59233.1]
  AYR52_04240 [ANK59523.1]
  AYR52_02850 [ANK59278.1]
GT111
  AYR52_01975 [ANK59140.1]
GT119
  AYR52_05245 [ANK59710.1]
  AYR52_06070 [ANK59863.1]
GT125
  AYR52_01320 [ANK59022.1]
CE9
  AYR52_01275 [ANK59013.1]
CBM50
  AYR52_11685 [ANK61005.1]
  AYR52_04495 [ANK59572.1]
  AYR52_08985 [ANK60371.1]
  AYR52_08845 [ANK60346.1]

The entry described above is Loigolactobacillus backii TMW 1.1988.